12 > 3 > 3 > 1
Solanum tuberosum, MapMan bin assignment (Mercator4 v7, UniTato)

Identifier: 12.3.3.1
Parent bin: 12 > 3 > 3
Child terms with annotated genes: 12 > 3 > 3 > 1 > 1 (2); 12 > 3 > 3 > 1 > 2 (2); 12 > 3 > 3 > 1 > 3 (1)

12 > 3 > 3 > 1 > 1 (2):
Soltu.DM.09G003930, Soltu.DM.09G003840

12 > 3 > 3 > 1 > 2 (2):
Soltu.DM.05G023970 Soltu.DM.05G023980

12 > 3 > 3 > 1 > 3 (1):
- Soltu.DM.02G021340
